Organism: Vibrio sinaloensis DSM 21326. Proteins placed by automatic annotation (unreviewed entries).

Sub-pathway: chorismate from D-erythrose 4-phosphate and phosphoenolpyruvate
Step 1 of 7: 3-deoxy-7-phosphoheptulonate synthase (EC 2.5.1.54). Genes: VISI1226_05014 (E8M1F7), VISI1226_18081 (E8M784), VISI1226_13913 (E8M8S8)
  D-erythrose 4-phosphate + phosphoenolpyruvate + H2O = 7-phospho-2-dehydro-3-deoxy-D-arabino-heptonate + phosphate [RHEA:14717]
Step 2 of 7: 3-dehydroquinate synthase (EC 4.2.3.4). Genes: aroB (VISI1226_10399, E8M834)
  7-phospho-2-dehydro-3-deoxy-D-arabino-heptonate = 3-dehydroquinate + phosphate [RHEA:21968]
Step 3 of 7: 3-dehydroquinate dehydratase (EC 4.2.1.10). Genes: aroQ (VISI1226_14736, E8M9X2)
  3-dehydroquinate = 3-dehydroshikimate + H2O [RHEA:21096]
Step 4 of 7: shikimate dehydrogenase (NADP(+)) (EC 1.1.1.25). Genes: aroE (VISI1226_17250, E8M4V5)
  shikimate + NADP(+) = 3-dehydroshikimate + NADPH + H(+) [RHEA:17737]
Step 5 of 7: shikimate kinase (EC 2.7.1.71). Genes: aroK (VISI1226_10394, E8M833)
  shikimate + ATP = 3-phosphoshikimate + ADP + H(+) [RHEA:13121]
Step 6 of 7: 3-phosphoshikimate 1-carboxyvinyltransferase (EC 2.5.1.19). Genes: aroA (VISI1226_09319, E8MBW8)
  3-phosphoshikimate + phosphoenolpyruvate = 5-O-(1-carboxyvinyl)-3-phosphoshikimate + phosphate [RHEA:21256]
Step 7 of 7: chorismate synthase (EC 4.2.3.5). Genes: aroC (VISI1226_11249, E8M3Q1)
  5-O-(1-carboxyvinyl)-3-phosphoshikimate = chorismate + phosphate [RHEA:21020]

Pathway: chorismate biosynthesis (metabolic intermediate biosynthesis) in Vibrio sinaloensis DSM 21326.
